Organism: Bartonella melophagi K-2C. Proteins placed by automatic annotation (unreviewed entries).

Other members. Genes: lspA (ME3_00198, J1K4A6)

Pathway: lipoprotein biosynthesis (signal peptide cleavage) (protein modification) in Bartonella melophagi K-2C.
